L-methionine biosynthesis via salvage pathway in Aeromicrobium erythreum

Class: Amino-acid biosynthesis. Proteins placed by automatic annotation (unreviewed entries).

Sub-pathway: S-methyl-5-thio-alpha-D-ribose 1-phosphate from S-methyl-5'-thioadenosine (phosphorylase route)
Step 1 of 1: S-methyl-5'-thioadenosine phosphorylase (EC 2.4.2.28). Genes: mtnP (AERYTH_00760, A0A0U4CD32)
  S-methyl-5'-thioadenosine + phosphate = 5-(methylsulfanyl)-alpha-D-ribose 1-phosphate + adenine [RHEA:11852]
